L-alanine degradation via dehydrogenase pathway in Paenibacillus pasadenensis

Class: Amino-acid degradation. Proteins placed by automatic annotation (unreviewed entries).

Sub-pathway: NH(3) and pyruvate from L-alanine
Step 1 of 1: alanine dehydrogenase (EC 1.4.1.1). Genes: B8V81_2905 (A0A2N5N2B3)
  L-alanine + NAD(+) + H2O = pyruvate + NH4(+) + NADH + H(+) [RHEA:18405]
